[NiFe] hydrogenase maturation in Franconibacter pulveris

Class: Protein modification. Proteins placed by automatic annotation (unreviewed entries).

Member. Genes: ACH50_03515 (A0A0J8YEI1)
  C-terminal L-cysteinyl-[HypE protein] + carbamoyl phosphate + ATP + H2O = C-terminal S-carboxamide-L-cysteinyl-[HypE protein] + AMP + phosphate + diphosphate + H(+) [RHEA:55636]
Other members. Genes: ACH50_03440 (A0A0J8YEG4)
